Pathway: Terpenoid backbone biosynthesis - Alistipes onderdonkii subsp. vulgaris
KEGG pathway aok00900
Organism: Alistipes onderdonkii subsp. vulgaris (Prokaryotes > Bacteria > Bacteroidota > Alistipes)
Genes are placed on KEGG's reference pathway by orthology. The organism may not use every step.
Class: Metabolism > Metabolism of terpenoids and polyketides

Terpenoids, also known as isoprenoids, are a large class of natural products consisting of isoprene (C5) units. There are two biosynthetic pathways, the mevalonate pathway and the non-mevalonate pathway or the MEP/DOXP pathway, for the terpenoid building blocks: isopentenyl diphosphate (IPP) and dimethylallyl diphosphate (DMAPP). The action of prenyltransferases then generates higher-order building blocks: geranyl diphosphate (GPP), farsenyl diphosphate (FPP), and geranylgeranyl diphosphate (GGPP), which are the precursors of monoterpenoids (C10), sesquiterpenoids (C15), and diterpenoids (C20), respectively. Condensation of these building blocks gives rise to the precursors of sterols (C30) and carotenoids (C40). The MEP/DOXP pathway is absent in higher animals and fungi, but in green plants the MEP/DOXP and mevalonate pathways co-exist in separate cellular compartments. The MEP/DOXP pathway, operating in the plastids, is responsible for the formation of essential oil monoterpenes and linalyl acetate, some sesquiterpenes, diterpenes, and carotenoids and phytol. The mevalonate pathway, operating in the cytosol, gives rise to triterpenes, sterols, and most sesquiterpenes.

C5 isoprenoid biosynthesis, non-mevalonate pathway (module M00096, partly present):
1) D-Glyceraldehyde 3-phosphate + Pyruvate <=> 1-Deoxy-D-xylulose 5-phosphate. Pyruvate + D-Glyceraldehyde 3-phosphate <=> 1-Deoxy-D-xylulose 5-phosphate + CO2 (R05636, EC 2.2.1.7). Catalysed by 1-deoxy-D-xylulose-5-phosphate synthase: dxs (A3BBH6_15330).
2) 1-Deoxy-D-xylulose 5-phosphate => 2-C-Methyl-D-erythritol 4-phosphate. 2-C-Methyl-D-erythritol 4-phosphate + NADP+ <=> 1-Deoxy-D-xylulose 5-phosphate + NADPH + H+ (R05688, EC 1.1.1.267). Catalysed by 1-deoxy-D-xylulose-5-phosphate reductoisomerase: dxr (A3BBH6_24320).
3) 2-C-Methyl-D-erythritol 4-phosphate => 4-(Cytidine 5'-diphospho)-2-C-methyl-D-erythritol. 2-C-Methyl-D-erythritol 4-phosphate + CTP <=> 4-(Cytidine 5'-diphospho)-2-C-methyl-D-erythritol + Diphosphate (R05633, EC 2.7.7.60). Catalysed by 2-C-methyl-D-erythritol 4-phosphate cytidylyltransferase: ispD (A3BBH6_02790).
4) 4-(Cytidine 5'-diphospho)-2-C-methyl-D-erythritol => 2-Phospho-4-(cytidine 5'-diphospho)-2-C-methyl-D-erythritol. 4-(Cytidine 5'-diphospho)-2-C-methyl-D-erythritol + ATP <=> 2-Phospho-4-(cytidine 5'-diphospho)-2-C-methyl-D-erythritol + ADP (R05634, EC 2.7.1.148). Catalysed by 4-diphosphocytidyl-2-C-methyl-D-erythritol kinase: ispE (A3BBH6_02620).
5) 2-Phospho-4-(cytidine 5'-diphospho)-2-C-methyl-D-erythritol => 2-C-Methyl-D-erythritol 2,4-cyclodiphosphate. 2-Phospho-4-(cytidine 5'-diphospho)-2-C-methyl-D-erythritol <=> 2-C-Methyl-D-erythritol 2,4-cyclodiphosphate + CMP (R05637, EC 4.6.1.12). Catalysed by 2-C-methyl-D-erythritol 2,4-cyclodiphosphate synthase: ispF (A3BBH6_00440).
6) 2-C-Methyl-D-erythritol 2,4-cyclodiphosphate => 1-Hydroxy-2-methyl-2-butenyl 4-diphosphate. 2-C-Methyl-D-erythritol 2,4-cyclodiphosphate + 2 Reduced ferredoxin <=> 1-Hydroxy-2-methyl-2-butenyl 4-diphosphate + H2O + 2 Oxidized ferredoxin (R08689, EC 1.17.7.1). Catalysed by (E)-4-hydroxy-3-methylbut-2-enyl-diphosphate synthase: A3BBH6_15000. Alternatively: 1-Hydroxy-2-methyl-2-butenyl 4-diphosphate + H2O + Oxidized flavodoxin <=> 2-C-Methyl-D-erythritol 2,4-cyclodiphosphate + Reduced flavodoxin (R10859, EC 1.17.7.3). Catalysed by (E)-4-hydroxy-3-methylbut-2-enyl-diphosphate synthase: A3BBH6_15000.
7) 1-Hydroxy-2-methyl-2-butenyl 4-diphosphate => Isopentenyl diphosphate. 1-Hydroxy-2-methyl-2-butenyl 4-diphosphate + 2 Reduced ferredoxin + 2 H+ <=> Isopentenyl diphosphate + 2 Oxidized ferredoxin + H2O (R05884, EC 1.17.7.4). Catalysed by 4-hydroxy-3-methylbut-2-en-1-yl diphosphate reductase: ispH (A3BBH6_14360).
8) Isopentenyl diphosphate <=> Dimethylallyl diphosphate. Reaction R01123. No gene is listed for this step.

C10-C20 isoprenoid biosynthesis, bacteria (module M00364, partly present):
1) Dimethylallyl diphosphate + Isopentenyl diphosphate => Geranyl diphosphate. Dimethylallyl diphosphate + Isopentenyl diphosphate <=> Diphosphate + Geranyl diphosphate (R01658, EC 2.5.1.1). Catalysed by geranylgeranyl diphosphate synthase, type II: A3BBH6_14910.
2) Geranyl diphosphate + Isopentenyl diphosphate => trans,trans-Farnesyl diphosphate. Geranyl diphosphate + Isopentenyl diphosphate <=> Diphosphate + trans,trans-Farnesyl diphosphate (R02003, EC 2.5.1.10). Catalysed by geranylgeranyl diphosphate synthase, type II: A3BBH6_14910.
3) trans,trans-Farnesyl diphosphate + Isopentenyl diphosphate => Geranylgeranyl diphosphate. trans,trans-Farnesyl diphosphate + Isopentenyl diphosphate <=> Diphosphate + Geranylgeranyl diphosphate (R02061, EC 2.5.1.29). Catalysed by geranylgeranyl diphosphate synthase, type II: A3BBH6_14910.

Further reactions:
- trans-Anhydromevalonate 5-phosphate => Isopentenyl phosphate. trans-Anhydromevalonate 5-phosphate <=> Isopentenyl phosphate + CO2 (R12895, EC 4.1.1.126). Catalysed by flavin prenyltransferase: A3BBH6_09940.
- 1-Hydroxy-2-methyl-2-butenyl 4-diphosphate => Dimethylallyl diphosphate. Dimethylallyl diphosphate + 2 Oxidized ferredoxin + H2O <=> 1-Hydroxy-2-methyl-2-butenyl 4-diphosphate + 2 Reduced ferredoxin + 2 H+ (R08210, EC 1.17.7.4). Catalysed by 4-hydroxy-3-methylbut-2-en-1-yl diphosphate reductase: ispH.
- trans,trans-Farnesyl diphosphate => di-trans,poly-cis-Undecaprenyl diphosphate. trans,trans-Farnesyl diphosphate + 8 Isopentenyl diphosphate <=> di-trans,poly-cis-Undecaprenyl diphosphate + 8 Diphosphate (R06447, EC 2.5.1.31). Catalysed by undecaprenyl diphosphate synthase: uppS (A3BBH6_07610).
- trans,trans-Farnesyl diphosphate => all-trans-Octaprenyl diphosphate. trans,trans-Farnesyl diphosphate + 5 Isopentenyl diphosphate <=> all-trans-Octaprenyl diphosphate + 5 Diphosphate (R09248, EC 2.5.1.90). Catalysed by octaprenyl-diphosphate synthase: A3BBH6_10040.

Compounds on the reference map, across all species:
Pyruvate; Acetyl-CoA; D-Glyceraldehyde 3-phosphate; Isopentenyl diphosphate; Dimethylallyl diphosphate; Acetoacetyl-CoA; Geranyl diphosphate; Geranylgeranyl diphosphate; (S)-3-Hydroxy-3-methylglutaryl-CoA; (R)-Mevalonate; trans,trans-Farnesyl diphosphate; (R)-5-Phosphomevalonate; (2E,6E)-Farnesol; (R)-5-Diphosphomevalonate; all-trans-Hexaprenyl diphosphate; cis-1,4-Polyisoprene; 2-trans,6-trans-Farnesal; all-trans-Nonaprenyl diphosphate; all-trans-Octaprenyl diphosphate; all-trans-Heptaprenyl diphosphate; Protein C-terminal S-farnesyl-L-cysteine; di-trans,poly-cis-Undecaprenyl diphosphate; Protein C-terminal S-farnesyl-L-cysteine methyl ester; Phytyl diphosphate; ditrans,polycis-Polyprenyl diphosphate; Polyprenol; 2-C-Methyl-D-erythritol 4-phosphate; 4-(Cytidine 5'-diphospho)-2-C-methyl-D-erythritol; 2-Phospho-4-(cytidine 5'-diphospho)-2-C-methyl-D-erythritol; 1-Deoxy-D-xylulose 5-phosphate; 2-C-Methyl-D-erythritol 2,4-cyclodiphosphate; 1-Hydroxy-2-methyl-2-butenyl 4-diphosphate; Isoprene; 2-cis,6-trans-Farnesyl diphosphate; all-trans-Decaprenyl diphosphate; trans,octacis-Decaprenyl diphosphate; Farnesylcysteine; 2-cis,6-cis-Farnesyl diphosphate; tritrans,heptacis-Undecaprenyl diphosphate; trans,polycis-Polyprenyl diphosphate; S-Farnesyl protein; trans,trans-Farnesyl phosphate; Isopentenyl phosphate; (R)-Mevalonate 3-phosphate; (R)-Mevalonate 3,5-bisphosphate; trans-Anhydromevalonate 5-phosphate

Related pathways:
- Glycolysis / Gluconeogenesis; Ubiquinone and other terpenoid-quinone biosynthesis; Cysteine and methionine metabolism
